Biosynthesis of DPA-derived SPMs

Organism: Mus musculus
Source: Reactome R-MMU-9018683; GO: long-chain fatty acid biosynthetic process (GO:0042759)

Inferred computationally, by protein orthology, from the curated human pathway; names of forms and residue numbers follow that pathway's proteins.

Parent pathway: Biosynthesis of specialized proresolving mediators (SPMs)
Child pathways:
- Biosynthesis of DPAn-6 SPMs
- Biosynthesis of DPAn-3 SPMs

PMID: 12391014, 25139562, 20708099, 19679107, 28408222, 28602942

Members (sub-pathways included) (4): Alox12, Alox15, Alox5, Ptgs2